Alpha-ribazole biosynthesis in Flavobacterium laiguense

Class: Nucleoside biosynthesis. Proteins placed by automatic annotation (unreviewed entries).

Sub-pathway: alpha-ribazole from 5,6-dimethylbenzimidazole
Step 1 of 2: nicotinate-nucleotide--dimethylbenzimidazole phosphoribosyltransferase (EC 2.4.2.21). Genes: cobT (DB891_07670, A0A2U1JWG7)
  5,6-dimethylbenzimidazole + nicotinate beta-D-ribonucleotide = alpha-ribazole 5'-phosphate + nicotinate + H(+) [RHEA:11196]
